# Nlgn1
Organism: Mus musculus (translated from human by orthology)
Modification: phosphorylation
Evidence: text mining, prediction, high-throughput screens or automatic expansion of pathway diagrams; not curated as such by hand; the effect may be indirect
Protein name: Neuroligin-1

Proteins and sites reported downstream:
- Grin1: Ser897 [RLIMS-P; PMID 26038702]